Integrated stress response (ISR) signaling pathway - Leucobacter rhizosphaerae
KEGG pathway lrp04156
Organism: Leucobacter rhizosphaerae (Prokaryotes > Bacteria > Actinomycetota > Leucobacter)
Genes are placed on KEGG's reference pathway by orthology. The organism may not use every step.
Class: Cellular Processes > Cell growth and death

Genes
  MUN76_01200: tRNA-Met [K14230]
  MUN76_01205: tRNA-Met [K14230]
  MUN76_02385: tRNA-Ile [K14230]
  MUN76_07470: tRNA-Met [K14230]
  MUN76_10645: tRNA-Met [K14230]
  dnaK (MUN76_08055): molecular chaperone DnaK [K04043]
  groL (MUN76_13075): chaperonin GroEL [K04077; EC 5.6.1.7]
